Organism: Mediterraneibacter torques. Proteins placed by automatic annotation (unreviewed entries).

Member. Genes: hypF (RTSSTS7063_01107, A0A564TAU3)
  C-terminal L-cysteinyl-[HypE protein] + carbamoyl phosphate + ATP + H2O = C-terminal S-carboxamide-L-cysteinyl-[HypE protein] + AMP + phosphate + diphosphate + H(+) [RHEA:55636]

Pathway: [NiFe] hydrogenase maturation (protein modification) in Mediterraneibacter torques.
